A KEGG organism pathway
Organism: Loxodonta africana (African savanna elephant) (Eukaryotes > Animals > Mammals > Proboscidea)
Genes are placed on KEGG's reference pathway by orthology. The organism may not use every step.

[Interactions and regulation (reference wiring, genes placed by orthology)]
* CRH activates CRHR1/CRHR2.
* CRHR1/CRHR2 activates 100655206 [GNAS]/100669226 [GNAS].
* 100655206 [GNAS]/100669226 [GNAS] activates ADCY1 group (ADCY1, ADCY2, ADCY3, ADCY4, ADCY5, ADCY6, ADCY7, ADCY8, ADCY9).
* ADCY1 group activates 3',5'-Cyclic AMP.
* 3',5'-Cyclic AMP activates PRKACB/PRKACA.
* PRKACB/PRKACA activates CACNA1D/CACNA1F/CACNA1S.
* PRKACB/PRKACA activates RAP1A/RAP1B and CREB1 group (CREB1, ATF2, ATF4, CREB3L1, CREB3L2, CREB3L3, CREB3L4, CREB3, CREB5, ATF6B) by phosphorylation.
* RAP1A/RAP1B activates BRAF.
* BRAF activates MAP2K1/MAP2K2 by phosphorylation.
* MAP2K1/MAP2K2 activates MAPK3/MAPK1 by phosphorylation.
* MAPK3/MAPK1 activates NR4A1 by phosphorylation.
* NR4A1 induces expression of POMC.
* CREB1 group induces expression of POMC.
* The complex of MEN1 + ASH2L group (ASH2L, RBBP5, WDR5B, WDR5, KMT2A, KMT2D) induces expression of CDKN2C, CDKN2B, 104845647 [CDKN2A] and CDKN1B.
* 104845647 [CDKN2A] inhibits the complex of CCND1 + CDK4/CDK6.
* The complex of CCND1 + CDK4/CDK6 phosphorylates RB1.
* RB1 has lost its interaction with E2F1/E2F2/E2F3.
* CDKN2B inhibits the complex of CCND1 + CDK4/CDK6.
* CDKN2C inhibits the complex of CCND1 + CDK4/CDK6.
* CDKN1B inhibits the complex of CDK2 + CCNE1/CCNE2.
* The complex of CDK2 + CCNE1/CCNE2 phosphorylates RB1.
* RASD1 has lost its interaction with GNAI1/GNAI3/GNAI2.
* GNAI1/GNAI3/GNAI2 inhibits ADCY1 group.
* Calcium cation activates CAMK2G group (CAMK2G, CAMK2B, CAMK2D, CAMK2A).
* CAMK2G group activates RAP1A/RAP1B.
* 2,3,7,8-Tetrachlorodibenzodioxin binds the complex of AHR/104847035 [AHR] + AIP/AIPL1.
* The complex of AHR/104847035 [AHR] + ARNT induces expression of CDKN1B.
* CDKN1A inhibits the complex of CDK2 + CCNE1/CCNE2.
* USP8 activates EGFR.
* EGFR indirectly activates MAPK3/MAPK1.
* POMC activates the complex of MRAP + MC2R.
* AGT activates AGTR1.
* AGTR1 activates GNAQ/GNA11.
* GNAQ/GNA11 activates PLCB3 group (PLCB3, PLCB2, PLCB4, PLCB1).
* PLCB3 group activates D-myo-Inositol 1,4,5-trisphosphate.
* D-myo-Inositol 1,4,5-trisphosphate activates ITPR1/ITPR2/ITPR3.
* MC2R activates 100655206 [GNAS]/100669226 [GNAS].
* PRKACB/PRKACA inhibits KCNK2.
* PRKACB/PRKACA activates NR5A1, NR4A1, SP1, PBX1 and CREB1 group.
* NR5A1 induces expression of 100654178 [CYP11B1], 100660963 [CYP17A], STAR and NCEH1.
* CREB1 group induces expression of STAR, 100654178 [CYP11B1], 100660963 [CYP17A] and NCEH1.
* PBX1 induces expression of 100654178 [CYP11B1], 100660963 [CYP17A], STAR and NCEH1.
* SP1 induces expression of 100654178 [CYP11B1], 100660963 [CYP17A], STAR and NCEH1.
* NR4A1 induces expression of 100654178 [CYP11B1], 100660963 [CYP17A], STAR and NCEH1.
* Calcium cation inhibits KCNK2.
* WNT2B group (WNT2B, WNT2, WNT3A, WNT3, WNT4, WNT5A, WNT5B, WNT6, WNT7B, WNT7A, WNT8B, WNT8A, WNT9B, WNT9A, WNT10B, WNT10A, WNT11, WNT16) activates FZD1 group (FZD1, FZD7, FZD2, FZD3, FZD4, FZD8, FZD5, FZD6, FZD10).
* FZD1 group activates DVL1/DVL2/DVL3.
* DVL1/DVL2/DVL3 inhibits GSK3B.
* GSK3B inhibits the complex of APC + AXIN1/AXIN2 + CTNNB1 by phosphorylation.
* The complex of APC + AXIN1/AXIN2 + CTNNB1 activates TCF7/TCF7L2/LEF1.

[Genes]
* ADCY6 (100653532): adenylate cyclase type 6 isoform X1 [K08046; EC 4.6.1.1]
* WNT2B (100653551): protein Wnt-2b [K00182]
* CREB3L1 (100653565): cyclic AMP-responsive element-binding protein 3-like protein 1 [K09048]
* KMT2A (100653681): LOW QUALITY PROTEIN: histone-lysine N-methyltransferase 2A [K09186; EC 2.1.1.354]
* ADCY7 (100653771): adenylate cyclase type 7 isoform X1 [K08047; EC 4.6.1.1]
* CAMK2G (100653927): calcium/calmodulin-dependent protein kinase type II subunit gamma isoform X1 [K04515; EC 2.7.11.17]
* 100654178: steroid 11beta-monooxygenase [K00497; EC 1.14.15.4]
* KCNK2 (100654542): potassium channel subfamily K member 2 isoform X1 [K04913]
* NR4A1 (100654848): nuclear receptor subfamily 4 group A member 1 [K04465]
* FZD2 (100654997): frizzled-2 [K02235]
* 100655206: guanine nucleotide-binding protein G(s) subunit alpha isoform X1 [K04632]
* CDK6 (100655429): cyclin-dependent kinase 6 isoform X1 [K02091; EC 2.7.11.22]
* AXIN1 (100655765): axin-1 [K02157]
* WNT10B (100655805): protein Wnt-10b [K01357]
* TCF7L2 (100656106): transcription factor 7-like 2 isoform X22 [K04491]
* E2F3 (100656140): transcription factor E2F3 isoform X1 [K06620]
* WNT11 (100656630): protein Wnt-11 [K01384]
* GNAQ (100656672): guanine nucleotide-binding protein G(q) subunit alpha isoform X1 [K04634]
* PRKACB (100656966): cAMP-dependent protein kinase catalytic subunit beta isoform X1 [K04345; EC 2.7.11.11]
* WNT2 (100657046): protein Wnt-2 [K00182]
* FZD1 (100657335): frizzled-1 [K02432]
* MAP2K2 (100657587): dual specificity mitogen-activated protein kinase kinase 2 [K04369; EC 2.7.12.2]
* DVL1 (100657649): segment polarity protein dishevelled homolog DVL-1 isoform X1 [K02353]
* DVL2 (100657749): segment polarity protein dishevelled homolog DVL-2 isoform X1 [K02353]
* ATF2 (100657989): cyclic AMP-dependent transcription factor ATF-2 isoform X1 [K04450]
* 100658069: steroid 21-monooxygenase [K00513; EC 1.14.14.16]
* MAPK3 (100658240): mitogen-activated protein kinase 3 [K04371; EC 2.7.11.24]
* PBX1 (100658312): pre-B-cell leukemia transcription factor 1 isoform X1 [K09355]
* PDE8A (100658501): high affinity cAMP-specific and IBMX-insensitive 3',5'-cyclic phosphodiesterase 8A isoform X3 [K18437; EC 3.1.4.53]
* CAMK2B (100658516): calcium/calmodulin-dependent protein kinase type II subunit beta [K04515; EC 2.7.11.17]
* WNT5A (100658849): protein Wnt-5a isoform X1 [K00444]
* FZD7 (100658936): frizzled-7 [K02432]
* LEF1 (100658960): lymphoid enhancer-binding factor 1 isoform X2 [K04492]
* WNT9B (100658979): protein Wnt-9b [K01064]
* APC (100659017): adenomatous polyposis coli protein isoform X2 [K02085]
* WNT16 (100659037): protein Wnt-16 [K01558]
* HSD3B2 (100659049): LOW QUALITY PROTEIN: 3 beta-hydroxysteroid dehydrogenase/Delta 5-->4-isomerase type 2 [K00070; EC 1.1.1.145, 5.3.3.1]
* AGTR1 (100659079): type-1 angiotensin II receptor [K04166]
* EGFR (100659125): epidermal growth factor receptor isoform X1 [K04361; EC 2.7.10.1]
* CCNE1 (100659451): G1/S-specific cyclin-E1 isoform X1 [K06626]
* CRHR1 (100659551): corticotropin-releasing factor receptor 1 isoform X3 [K04578]
* ITPR3 (100659666): LOW QUALITY PROTEIN: inositol 1,4,5-trisphosphate receptor type 3 [K04960]
* RBBP5 (100659816): retinoblastoma-binding protein 5 isoform X2 [K14961]
* CACNA1D (100659992): LOW QUALITY PROTEIN: voltage-dependent L-type calcium channel subunit alpha-1D [K04851]
* CACNA1I (100660332): LOW QUALITY PROTEIN: voltage-dependent T-type calcium channel subunit alpha-1I [K04856]
* SCARB1 (100660517): scavenger receptor class B member 1 [K13885]
* WNT7B (100660629): protein Wnt-7b [K00572]
* FZD10 (100660631): frizzled-10 [K02842]
* 100660963: steroid 17alpha-monooxygenase / 17alpha-hydroxyprogesterone deacetylase [K00512; EC 1.14.14.19, 1.14.14.32]
* ADCY8 (100661616): adenylate cyclase type 8 [K08048; EC 4.6.1.1]
* WNT9A (100662057): protein Wnt-9a [K01064]
* WNT3A (100662337): protein Wnt-3a [K00312]
* ATF4 (100662521): cyclic AMP-dependent transcription factor ATF-4 isoform X2 [K04374]
* SP1 (100662543): transcription factor Sp1 [K04684]
* WNT3 (100663058): proto-oncogene Wnt-3 [K00312]
* CAMK2D (100663321): calcium/calmodulin-dependent protein kinase type II subunit delta isoform X2 [K04515; EC 2.7.11.17]
* ADCY9 (100663448): LOW QUALITY PROTEIN: adenylate cyclase type 9 [K08049; EC 4.6.1.1]
* TCF7 (100663559): transcription factor 7 isoform X3 [K02620]
* ARMC5 (100663645): LOW QUALITY PROTEIN: armadillo repeat-containing protein 5 [K22499]
* PLCB3 (100663829): 1-phosphatidylinositol 4,5-bisphosphate phosphodiesterase beta-3 isoform X1 [K05858; EC 3.1.4.11]
* AXIN2 (100663921): axin-2 [K04385]
* BRAF (100664119): serine/threonine-protein kinase B-raf [K04365; EC 2.7.11.1]
* AHR (100664247): aryl hydrocarbon receptor [K09093]
* WNT4 (100664388): LOW QUALITY PROTEIN: protein Wnt-4 [K00408]
* E2F1 (100664468): LOW QUALITY PROTEIN: transcription factor E2F1 [K17454]
* WNT5B (100664544): protein Wnt-5b isoform X2 [K00444]
* CDKN2B (100664726): cyclin-dependent kinase 4 inhibitor B [K04685]
* STAR (100664947): steroidogenic acute regulatory protein, mitochondrial [K16931]
* ITPR1 (100665028): LOW QUALITY PROTEIN: inositol 1,4,5-trisphosphate receptor type 1 [K04958]
* 100665050: cholesterol monooxygenase (side-chain-cleaving) [K00498; EC 1.14.15.6]
* MAPK1 (100665157): mitogen-activated protein kinase 1 [K04371; EC 2.7.11.24]
* RAP1B (100665185): ras-related protein Rap-1b [K07836]
* ASH2L (100665231): set1/Ash2 histone methyltransferase complex subunit ASH2 isoform X2 [K14964]
* WNT8B (100665788): protein Wnt-8b [K00714]
* E2F2 (100665816): transcription factor E2F2 isoform X1 [K09389]
* CREB3L2 (100666211): cyclic AMP-responsive element-binding protein 3-like protein 2 [K09048]
* GNAI1 (100666344): guanine nucleotide-binding protein G(i) subunit alpha-1 [K04630]
* FZD3 (100666465): frizzled-3 [K02329]
* FZD8 (100666499): LOW QUALITY PROTEIN: frizzled-8 [K02375]
* CACNA1G (100666554): voltage-dependent T-type calcium channel subunit alpha-1G isoform X1 [K04854]
* MEN1 (100666867): menin isoform X2 [K14970]
* ATF6B (100666885): cyclic AMP-dependent transcription factor ATF-6 beta isoform X2 [K09049]
* KCNA4 (100667029): potassium voltage-gated channel subfamily A member 4 [K04877]
* NR5A1 (100667099): steroidogenic factor 1 isoform X1 [K08560]
* MC2R (100667193): adrenocorticotropic hormone receptor [K04200]
* MAP2K1 (100667623): dual specificity mitogen-activated protein kinase kinase 1 [K04368; EC 2.7.12.2]
* FH (100667785): fumarate hydratase, mitochondrial isoform X1 [K01679; EC 4.2.1.2]
* RASD1 (100667822): dexamethasone-induced Ras-related protein 1 [K07843]
* ITPR2 (100667845): inositol 1,4,5-trisphosphate receptor type 2 [K04959]
* GNAI3 (100667957): LOW QUALITY PROTEIN: guanine nucleotide-binding protein G(k) subunit alpha [K04630]
* NCEH1 (100668092): neutral cholesterol ester hydrolase 1 isoform X1 [K14349; EC 3.1.1.-]
* CDK2 (100668134): cyclin-dependent kinase 2 isoform X2 [K02206; EC 2.7.11.22]
* USP8 (100668297): LOW QUALITY PROTEIN: ubiquitin carboxyl-terminal hydrolase 8 [K11839; EC 3.4.19.12]
* CCNE2 (100668342): G1/S-specific cyclin-E2 isoform X1 [K06626]
* WNT8A (100668409): protein Wnt-8a [K00714]
* PLCB2 (100668575): LOW QUALITY PROTEIN: 1-phosphatidylinositol 4,5-bisphosphate phosphodiesterase beta-2 [K05858; EC 3.1.4.11]
* POMC (100669102): LOW QUALITY PROTEIN: pro-opiomelanocortin [K05228]
* LDLR (100669109): low-density lipoprotein receptor isoform X2 [K12473]
* 100669226: neuroendocrine secretory protein 55-like [K04632]
* MRAP (100669277): melanocortin-2 receptor accessory protein [K22398]
* ORAI1 (100669326): calcium release-activated calcium channel protein 1 [K16056]
* CDKN2C (100669475): cyclin-dependent kinase 4 inhibitor C [K06622]
* CCND1 (100669703): G1/S-specific cyclin-D1 [K04503]
* KMT2D (100670013): LOW QUALITY PROTEIN: histone-lysine N-methyltransferase 2D [K09187; EC 2.1.1.354]
* AGT (100670141): LOW QUALITY PROTEIN: angiotensinogen [K09821]
* GNAI2 (100670234): guanine nucleotide-binding protein G(i) subunit alpha-2 [K04630]
* ADCY5 (100670244): LOW QUALITY PROTEIN: adenylate cyclase type 5 [K08045; EC 4.6.1.1]
* CREB3L3 (100670574): cyclic AMP-responsive element-binding protein 3-like protein 3 [K09048]
* PLCB4 (100670617): 1-phosphatidylinositol 4,5-bisphosphate phosphodiesterase beta-4 isoform X3 [K05858; EC 3.1.4.11]
* PDE8B (100670699): high affinity cAMP-specific and IBMX-insensitive 3',5'-cyclic phosphodiesterase 8B [K18437; EC 3.1.4.53]
* CTNNB1 (100670988): LOW QUALITY PROTEIN: catenin beta-1 [K02105]
* ADCY1 (100671072): adenylate cyclase type 1 [K08041; EC 4.6.1.1]
* WDR5B (100671380): WD repeat-containing protein 5B [K14963]
* CDKN1A (100671706): cyclin-dependent kinase inhibitor 1 [K06625]
* PLCB1 (100672435): LOW QUALITY PROTEIN: 1-phosphatidylinositol 4,5-bisphosphate phosphodiesterase beta-1 [K05858; EC 3.1.4.11]
* CRHR2 (100672505): corticotropin-releasing factor receptor 2 [K04579]
* KCNK3 (100672525): potassium channel subfamily K member 3 [K04914]
* AIP (100672942): AH receptor-interacting protein isoform X1 [K17767]
* CRH (100673077): LOW QUALITY PROTEIN: corticoliberin [K05256]
* CACNA1S (100673089): LOW QUALITY PROTEIN: voltage-dependent L-type calcium channel subunit alpha-1S [K04857]
* RB1 (100673196): retinoblastoma-associated protein [K06618]
* ADCY2 (100673570): LOW QUALITY PROTEIN: adenylate cyclase type 2 [K08042; EC 4.6.1.1]
* DVL3 (100673586): segment polarity protein dishevelled homolog DVL-3 isoform X1 [K02353]
* ARNT (100673667): aryl hydrocarbon receptor nuclear translocator isoform X6 [K09097]
* CREB3L4 (100673694): cyclic AMP-responsive element-binding protein 3-like protein 4 [K09048]
* WDR5 (100673925): WD repeat-containing protein 5 [K14963]
* CDKN1B (100674125): cyclin-dependent kinase inhibitor 1B [K06624]
* PRKACA (100674245): cAMP-dependent protein kinase catalytic subunit alpha [K04345; EC 2.7.11.11]
* FZD5 (100674586): frizzled-5 [K02375]
* CACNA1F (100674649): LOW QUALITY PROTEIN: voltage-dependent L-type calcium channel subunit alpha-1F [K04853]
* ADCY3 (100674724): adenylate cyclase type 3 [K08043; EC 4.6.1.1]
* WNT10A (100674782): protein Wnt-10a [K01357]
* WNT6 (100675069): protein Wnt-6 [K00445]
* CREB5 (100675079): cyclic AMP-responsive element-binding protein 5 isoform X1 [K09047]
* GSK3B (100675105): glycogen synthase kinase-3 beta isoform X2 [K03083; EC 2.7.11.26]
* CREB1 (100675162): cyclic AMP-responsive element-binding protein 1 isoform X1 [K05870]
* FZD4 (100675317): frizzled-4 [K02354]
* WNT7A (100675463): protein Wnt-7a [K00572]
* ADCY4 (100675525): adenylate cyclase type 4 [K08044; EC 4.6.1.1]
* CACNA1H (100675598): LOW QUALITY PROTEIN: voltage-dependent T-type calcium channel subunit alpha-1H [K04855]
* GNA11 (100675896): guanine nucleotide-binding protein subunit alpha-11 [K04635]
* PDE11A (100676113): dual 3',5'-cyclic-AMP and -GMP phosphodiesterase 11A [K13298; EC 3.1.4.17, 3.1.4.35]
* RAP1A (100676220): ras-related protein Rap-1A [K04353]
* CREB3 (100677344): cyclic AMP-responsive element-binding protein 3 isoform X1 [K09048]
* FZD6 (100677440): frizzled-6 [K02376]
* AIPL1 (100677666): aryl-hydrocarbon-interacting protein-like 1 [K17767]
* 104845647: cyclin-dependent kinase inhibitor 2A [K06621]
* CAMK2A (104846071): calcium/calmodulin-dependent protein kinase type II subunit alpha [K04515; EC 2.7.11.17]
* 104847035: aryl hydrocarbon receptor-like [K09093]
* CDK4 (104847103): cyclin-dependent kinase 4 [K02089; EC 2.7.11.22]

[Compounds on the reference map, across all species]
AMP; Calcium cation; Cholesterol; Potassium cation; Progesterone; 3',5'-Cyclic AMP; Cortisol; 17alpha-Hydroxyprogesterone; D-myo-Inositol 1,4,5-trisphosphate; Pregnenolone; 17alpha-Hydroxypregnenolone; 11-Deoxycortisol; 2,3,7,8-Tetrachlorodibenzodioxin

This pathway is Cushing syndrome - Loxodonta africana (African savanna elephant).
KEGG pathway lav04934
Class: Human Diseases > Endocrine and metabolic disease

Cushing syndrome (CS) is a rare disorder resulting from prolonged exposure to excess glucocorticoids via exogenous and endogenous sources. The typical clinical features of CS are related to hypercortisolism and include accumulation of central fat, moon facies, neuromuscular weakness, osteoporosis or bone fractures, metabolic complications, and mood changes. Traditionally, endogenous CS is classified as adrenocorticotropic hormone (ACTH)-dependent (about 80%) or ACTH- independent (about 20%). Among ACTH-dependent forms, pituitary corticotroph adenoma (Cushing's disease) is most common. Most pituitary tumors are sporadic, resulting from monoclonal expansion of a single mutated cell. Recently recurrent activating somatic driver mutations in the ubiquitin-specific protease 8 gene (USP8) were identified in almost half of corticotroph adenoma. Germline mutations in MEN1 (encoding menin), AIP (encoding aryl-hydrocarbon receptor-interacting protein), PRKAR1A (encoding cAMP-dependent protein kinase type I alpha regulatory subunit) and CDKN1B (encoding cyclin-dependent kinase inhibitor 1B; also known as p27 Kip1) have been identified in familial forms of pituitary adenomas. However, the frequency of familial pituitary adenomas is less than 5% in patients with pituitary adenomas. Among ACTH-independent CS, adrenal adenoma is most common. Rare adrenal causes of CS include primary bilateral macronodular adrenal hyperplasia (BMAH) or primary pigmented nodular adrenocortical disease (PPNAD).

[Diseases]
* Cushing syndrome (H01431)

[Related pathways]
* Citrate cycle (TCA cycle); Steroid hormone biosynthesis; Calcium signaling pathway; cAMP signaling pathway; Cell cycle; Wnt signaling pathway; Cortisol synthesis and secretion; Aldosterone-regulated sodium reabsorption
